Organism: Prunus persica
Source: PlantRegMap
Method: promoter motif matches that lie in conserved elements or pass the FunTFBS conservation filter

Targets with a functional binding site (FunTFBS) (2):
Prupe.1G444600, Prupe.6G132400

Targets with a motif in a conserved element (10):
Prupe.4G030200, Prupe.3G274500, Prupe.4G150000, Prupe.1G483300, Prupe.3G315200, Prupe.3G274400, Prupe.4G136500, Prupe.3G268900, Prupe.5G072500, Prupe.6G256500

Regulon: Prupe.2G156900 targets
